L-phenylalanine biosynthesis in Eubacterium barkeri

Class: Amino-acid biosynthesis. Proteins placed by automatic annotation (unreviewed entries).

Sub-pathway: phenylpyruvate from prephenate
Step 1 of 1: prephenate dehydratase (EC 4.2.1.51). Genes: SAMN04488579_10176 (A0A1H3AKT7)
  prephenate + H(+) = 3-phenylpyruvate + CO2 + H2O [RHEA:21648]
